Target: Pptc7
Organism: Mus musculus (translated from human by orthology)
Identifier: Q6NVE9
Protein name: Protein phosphatase PTC7 homolog

Regulation collected from pathway and interaction resources:
1. Ar (Androgen receptor) regulates transcription of Pptc7 [HTRIdb; PMID 20610535]
2. Foxp3 (Forkhead box protein P3) regulates transcription of Pptc7 [HTRIdb; PMID 20554955]
3. Binding partners, no direction known: Bnip3 [HINT, IntAct; PMID 27499296, 33961781, 32296183]